A KEGG organism pathway
Organism: Balaenoptera musculus (blue whale) (Eukaryotes > Animals > Mammals > Artiodactyla)
Projected from a reference pathway through KEGG orthologs, so not all of it need apply to this organism.

## Interactions and regulation (reference wiring, genes placed by orthology)
Key: -> activation, -| inhibition, => induced expression, =| repressed expression, --- binding, -+- dissociation, ..> indirect effect, -/- lost interaction, ... state change.
TGFBR1/TGFBR2 phosphorylates SMAD2/SMAD3
the complex of SH3KBP1 + SH3GL3 group (SH3GL3, SH3GL1, SH3GL2, SH3GLB1, SH3GLB2, 118906061 [SH3GL]) + CBL/CBLB/CBLC --- EGFR group (EGFR, PDGFRA, FGFR2, FGFR3, FGFR4, IGF1R)
the complex of EPN1/EPN2/EPN3 + EPS15L1/EPS15 --- EGFR group
the complex of CLTA/CLTB/CLTC + AP2A1 group (AP2A1, AP2A2, AP2B1, AP2M1, AP2S1, 118900535 [AP2S1]) --- EHD2
CBL group (CBL, CBLB, CBLC, NEDD4, NEDD4L, MDM2, TRAF6, RNF41, ITCH, SMURF1, SMURF2, WWP1) ubiquitinates EGFR group
DAB2 --- LDLR
The complex of GRK1 group (GRK1, GRK7, GRK2, GRK3, GRK5, GRK6, GRK4, 118880046 [ADRBK]) + ARRB2/ARRB1 phosphorylates CXCR2 group (CXCR2, CXCR4, 118903740 [CCR5], 118898133 [CXCR1])
RHOA --- IL2RA/IL2RB/IL2RG
SRC phosphorylates CAV1/CAV2/CAV3
EHD3 --- RBSN
RBSN --- RAB4A; EHD1
RAB4A --- RUFY2/RUFY1
EHD1 --- RAB11FIP2/RAB11FIP1/RAB11FIP5
RAB11FIP2/RAB11FIP1/RAB11FIP5 --- RAB11A/RAB11B
VPS45 --- RBSN
CHMP5 --- VPS4B/VPS4A
VPS4B/VPS4A --- VTA1
CHMP7 --- CHMP4B group (CHMP4B, CHMP4A, CHMP4C, 118890006 [CHMP4A_B])
CHMP4B group --- PDCD6IP
CHMP1B/CHMP1A/118888704 [CHMP1] --- the complex of VPS4B/VPS4A + VTA1; CHMP2A/CHMP2B
HGS --- STAM/STAM2
MVB12A/MVB12B --- PDCD6IP

## Genes
PIP5K1A (118886616): phosphatidylinositol 4-phosphate 5-kinase type-1 alpha isoform X1 [K00889; EC 2.7.1.68]
PIP5K1C (118891886): phosphatidylinositol 4-phosphate 5-kinase type-1 gamma isoform X1 [K00889; EC 2.7.1.68]
PIP5K1B (118897168): phosphatidylinositol 4-phosphate 5-kinase type-1 beta isoform X1 [K00889; EC 2.7.1.68]
GRK1 (118884076): LOW QUALITY PROTEIN: rhodopsin kinase GRK1 [K00909; EC 2.7.11.14]
GRK7 (118893868): rhodopsin kinase GRK7 [K00909; EC 2.7.11.14]
118880046: LOW QUALITY PROTEIN: beta-adrenergic receptor kinase 2-like [K00910; EC 2.7.11.15]
GRK2 (118899749): beta-adrenergic receptor kinase 1 [K00910; EC 2.7.11.15]
GRK3 (118906941): LOW QUALITY PROTEIN: beta-adrenergic receptor kinase 2 [K00910; EC 2.7.11.15]
PLD2 (118886919): phospholipase D2 isoform X1 [K01115; EC 3.1.4.4]
PLD1 (118894404): phospholipase D1 isoform X1 [K01115; EC 3.1.4.4]
DNM1 (118896470): dynamin-1 isoform X1 [K01528; EC 3.6.5.5]
DNM3 (118898992): dynamin-3 isoform X1 [K01528; EC 3.6.5.5]
118892044: GTPase HRas-like [K02833]
HRAS (118899209): GTPase HRas isoform X1 [K02833]
TRAF6 (118899213): TNF receptor-associated factor 6 isoform X1 [K03175; EC 2.3.2.27]
118891251: LOW QUALITY PROTEIN: heat shock cognate 71 kDa protein-like [K03283]
HSPA6 (118895642): LOW QUALITY PROTEIN: heat shock 70 kDa protein 6 [K03283]
118898091: LOW QUALITY PROTEIN: heat shock cognate 71 kDa protein-like [K03283]
HSPA8 (118898917): heat shock cognate 71 kDa protein [K03283]
118903173: heat shock 70 kDa protein 1B-like [K03283]
118904170: heat shock 70 kDa protein 1B [K03283]
118904171: heat shock 70 kDa protein 1B-like [K03283]
HSPA1L (118904433): heat shock 70 kDa protein 1-like [K03283]
118898133: C-X-C chemokine receptor type 2 [K04175]
118903740: C-C chemokine receptor type 5 [K04180]
CXCR4 (118898081): C-X-C chemokine receptor type 4 [K04189]
PARD3 (118889999): partitioning defective protein 3 [K04237]
EGFR (118900495): epidermal growth factor receptor isoform X1 [K04361; EC 2.7.10.1]
PDGFRA (118895166): platelet-derived growth factor receptor alpha [K04363; EC 2.7.10.1]
TGFBR2 (118903439): TGF-beta receptor type-2 [K04388; EC 2.7.11.30]
118884416: LOW QUALITY PROTEIN: cell division control protein 42 homolog [K04393]
CDC42 (118895264): cell division control protein 42 homolog isoform X1 [K04393]
ARRB2 (118887107): beta-arrestin-2 isoform X1 [K04439]
ARRB1 (118899132): beta-arrestin-1 isoform X1 [K04439]
SMAD2 (118906922): mothers against decapentaplegic homolog 2 isoform X1 [K04500]
RHOA (118903118): transforming protein RhoA [K04513]
CLTA (118896501): clathrin light chain A isoform X1 [K04644]
CLTB (118892204): clathrin light chain B [K04645]
CLTC (118886101): clathrin heavy chain 1 isoform X1 [K04646]
TGFBR1 (118896926): TGF-beta receptor type-1 isoform X1 [K04674; EC 2.7.11.30]
SMURF1 (118880533): E3 ubiquitin-protein ligase SMURF1 isoform X1 [K04678; EC 2.3.2.26]
SMURF2 (118886505): E3 ubiquitin-protein ligase SMURF2 [K04678; EC 2.3.2.26]
ZFYVE9 (118885270): MAD, mothers against decapentaplegic interacting protein [K04679]
ZFYVE16 (118891702): MAD, mothers against decapentaplegic interacting protein [K04679]
STAM (118890314): signal transducing adaptor molecule [K04705]
STAM2 (118898258): signal transducing adaptor molecule [K04705]
CBL (118899117): E3 ubiquitin-protein ligase CBL isoform X1 [K04707; EC 2.3.2.27]
CXCR2 (118898135): C-X-C chemokine receptor type 2 [K05050]
IL2RA (118890645): interleukin 2 receptor alpha [K05068]
IL2RB (118902256): interleukin 2 receptor beta [K05069]
IL2RG (118888758): interleukin 2 receptor gamma [K05070]
IGF1R (118890679): insulin-like growth factor 1 receptor isoform X1 [K05087; EC 2.7.10.1]
FGFR2 (118882534): fibroblast growth factor receptor 2 isoform X1 [K05093; EC 2.7.10.1]
FGFR3 (118895440): fibroblast growth factor receptor 3 isoform X1 [K05094; EC 2.7.10.1]
FGFR4 (118893430): fibroblast growth factor receptor 4 isoform X1 [K05095; EC 2.7.10.1]
ITCH (118880961): E3 ubiquitin-protein ligase Itchy homolog isoform X1 [K05632; EC 2.3.2.26]
WWP1 (118883325): LOW QUALITY PROTEIN: NEDD4-like E3 ubiquitin-protein ligase WWP1 [K05633; EC 2.3.2.26]
SRC (118881157): proto-oncogene tyrosine-protein kinase Src isoform X1 [K05704; EC 2.7.10.2]
GIT1 (118886207): G protein-coupled receptor kinase interactor 1 [K05737]
ARPC5 (118906034): actin related protein 2/3 complex, subunit 5 [K05754]
ARPC4 (118903574): actin related protein 2/3 complex, subunit 4 [K05755]
ARPC3 (118880287): actin related protein 2/3 complex, subunit 3 [K05756]
118901869: actin related protein 2/3 complex, subunit 3 [K05756]
ARPC1A (118880648): actin-related protein 2/3 complex subunit 1A isoform X1 [K05757]
118882797: LOW QUALITY PROTEIN: actin-related protein 2/3 complex subunit 1A-like [K05757]
ARPC2 (118897822): actin related protein 2/3 complex, subunit 2 [K05758]
PRKCI (118894743): protein kinase C iota type [K06069; EC 2.7.11.13]
PARD6B (118881805): partitioning defective protein 6 [K06093]
PARD6A (118885598): partitioning defective protein 6 [K06093]
118889809: partitioning defective protein 6 [K06093]
118900101: partitioning defective protein 6 [K06093]
PARD6G (118906753): partitioning defective protein 6 [K06093]
CAV1 (118900505): caveolin 1 [K06278]
TFRC (118894408): transferrin receptor protein 1 isoform X1 [K06503]
IGF2R (118904910): cation-independent mannose-6-phosphate receptor [K06564]
MDM2 (118901737): E3 ubiquitin-protein ligase Mdm2 isoform X1 [K06643; EC 2.3.2.27]
118892390: H-2 class I histocompatibility antigen, Q10 alpha chain-like isoform X1 [K06751]
118903642: BOLA class I histocompatibility antigen, alpha chain BL3-7-like isoform X1 [K06751]
118903643: LOW QUALITY PROTEIN: BOLA class I histocompatibility antigen, alpha chain BL3-7-like [K06751]
118903649: BOLA class I histocompatibility antigen, alpha chain BL3-7-like [K06751]
118903671: BOLA class I histocompatibility antigen, alpha chain BL3-7-like isoform X1 [K06751]
RAB35 (118906920): ras-related protein Rab-35 isoform X1 [K07876]
RAB4A (118883024): Ras-related protein Rab-4A [K07879]
RAB5A (118894315): ras-related protein Rab-5A [K07887]
118895818: ras-related protein Rab-5A-like [K07887]
118895832: ras-related protein Rab-5B-like [K07888]
RAB5B (118901740): ras-related protein Rab-5B [K07888]
RAB5C (118886997): ras-related protein Rab-5C [K07889]
RAB31 (118880098): Ras-related protein Rab-22 [K07891]
RAB22A (118880932): Ras-related protein Rab-22 [K07891]
RAB7A (118903434): ras-related protein Rab-7a [K07897; EC 3.6.5.2]
RAB8A (118893304): ras-related protein Rab-8A [K07901]
RAB10 (118905885): ras-related protein Rab-10 isoform X1 [K07903]
RAB11A (118889547): ras-related protein Rab-11A [K07904]
RAB11B (118893400): ras-related protein Rab-11B [K07905]
118884635: ADP-ribosylation factor 1-like [K07937]
118886998: ADP-ribosylation factor 2 [K07937]
ARF1 (118892163): ADP-ribosylation factor 1 [K07937]
ARF3 (118902209): ADP-ribosylation factor 3 isoform X1 [K07938]
118890501: ADP-ribosylation factor 4-like [K07939]
118900796: ADP-ribosylation factor 4-like [K07939]
ARF4 (118903433): ADP-ribosylation factor 4 isoform X1 [K07939]
ARF5 (118901318): ADP-ribosylation factor 5 [K07940]
ARF6 (118890151): ADP-ribosylation factor 6 [K07941]
GRK5 (118882721): G protein-coupled receptor kinase 5 isoform X1 [K08291; EC 2.7.11.16]
GRK6 (118892251): G protein-coupled receptor kinase 6 isoform X1 [K08291; EC 2.7.11.16]
GRK4 (118895252): G protein-coupled receptor kinase 4 isoform X1 [K08291; EC 2.7.11.16]
DNAJC6 (118881500): DnaJ homolog subfamily C member 6 [K09526]
PML (118890744): LOW QUALITY PROTEIN: protein PML [K10054; EC 2.3.2.-]
CAPZA1 (118887526): F-actin-capping protein subunit alpha-1 [K10364]
CAPZA2 (118900936): F-actin-capping protein subunit alpha-2 [K10364]
CAPZA3 (118902713): F-actin-capping protein subunit alpha-3 [K10364]
118903040: F-actin-capping protein subunit alpha-1-like [K10364]
CAPZB (118897448): F-actin-capping protein subunit beta isoform X1 [K10365]
KIF5B (118889614): LOW QUALITY PROTEIN: kinesin-1 heavy chain [K10396; EC 5.6.1.3]
KIF5C (118898554): kinesin heavy chain [K10396; EC 5.6.1.3]
KIF5A (118901767): kinesin heavy chain isoform X1 [K10396; EC 5.6.1.3]
NEDD4 (118890472): E3 ubiquitin-protein ligase NEDD4 isoform X1 [K10591; EC 2.3.2.26]
SH3GL3 (118890881): endophilin-A [K11247]
SH3GL1 (118892111): endophilin-A [K11247]
SH3GL2 (118897505): endophilin-A [K11247]
118906061: endophilin-A [K11247]
SH3GLB1 (118898496): endophilin-B1 [K11248]
AP2A1 (118885273): AP-2 complex subunit alpha-1 isoform X1 [K11824]
AP2A2 (118899127): AP-2 complex subunit alpha-2 isoform X1 [K11824]
AP2B1 (118886305): AP-2 complex subunit beta-1 [K11825]
AP2M1 (118894702): AP-2 complex subunit mu-1 [K11826]
AP2S1 (118885731): AP-2 complex subunit sigma-1 [K11827]
118900535: AP-2 complex subunit sigma-1 [K11827]
USP8 (118890388): ubiquitin carboxyl-terminal hydrolase 8 [K11839; EC 3.4.19.12]
STAMBP (118905699): STAM-binding protein isoform X1 [K11866; EC 3.4.19.12]
RNF41 (118901642): E3 ubiquitin-protein ligase NRDP1 isoform X1 [K11981; EC 2.3.2.27]
HGS (118886733): hepatocyte growth factor-regulated tyrosine kinase substrate [K12182]
TSG101 (118899347): tumor susceptibility gene 101 protein isoform X1 [K12183]
118900569: LOW QUALITY PROTEIN: tumor susceptibility gene 101 protein-like [K12183]
VPS28 (118883433): vacuolar protein sorting-associated protein 28 homolog isoform X1 [K12184]
VPS37B (118880283): vacuolar protein sorting-associated protein 37B isoform X1 [K12185]
VPS37D (118880557): vacuolar protein sorting-associated protein 37D isoform X1 [K12185]
VPS37A (118887783): vacuolar protein sorting-associated protein 37A [K12185]
VPS37C (118900031): vacuolar protein sorting-associated protein 37C isoform X1 [K12185]
MVB12A (118891692): ESCRT-I complex subunit MVB12 [K12186]
MVB12B (118896539): ESCRT-I complex subunit MVB12 [K12186]
118881730: vacuolar-sorting protein SNF8-like [K12188]
SNF8 (118886383): vacuolar-sorting protein SNF8 [K12188]
VPS25 (118887497): vacuolar protein-sorting-associated protein 25 [K12189]
VPS36 (118884203): vacuolar protein-sorting-associated protein 36 [K12190]
CHMP2A (118884950): charged multivesicular body protein 2a isoform X1 [K12191]
CHMP2B (118894875): charged multivesicular body protein 2b [K12192]
CHMP3 (118905893): charged multivesicular body protein 3 [K12193]
CHMP4B (118881238): charged multivesicular body protein 4b [K12194]
CHMP4A (118889724): charged multivesicular body protein 4a [K12194]
118890006: LOW QUALITY PROTEIN: charged multivesicular body protein 4b-like [K12194]
CHMP6 (118887437): charged multivesicular body protein 6 [K12195]
VPS4B (118880056): vacuolar protein sorting-associated protein 4B [K12196]
VPS4A (118884533): vacuolar protein sorting-associated protein 4A isoform X1 [K12196]
CHMP1B (118880122): charged multivesicular body protein 1b [K12197]
CHMP1A (118885778): charged multivesicular body protein 1a isoform X1 [K12197]
118888704: charged multivesicular body protein 1b-2 [K12197]
CHMP5 (118896676): charged multivesicular body protein 5 [K12198]
VTA1 (118905121): vacuolar protein sorting-associated protein VTA1 [K12199]
PDCD6IP (118904512): programmed cell death 6-interacting protein isoform X1 [K12200]
EHD2 (118884921): EH domain-containing protein 2 [K12469]
SH3KBP1 (118888929): SH3 domain-containing kinase-binding protein 1 [K12470]
EPN1 (118884662): epsin [K12471]
EPN2 (118886431): epsin [K12471]
EPN3 (118887280): epsin [K12471]
EPS15L1 (118892340): epidermal growth factor receptor substrate 15 [K12472]
EPS15 (118900232): epidermal growth factor receptor substrate 15 [K12472]
LDLR (118892230): low-density lipoprotein receptor [K12473]
DAB2 (118892242): disabled homolog 2 [K12475]
EHD3 (118906250): EH domain-containing protein 3 isoform X1 [K12476]
EHD4 (118891317): EH domain-containing protein 4 [K12477]
EEA1 (118901800): early endosome antigen 1 [K12478]
VPS45 (118902634): vacuolar protein sorting-associated protein 45 [K12479]
RABEP1 (118886765): Rab GTPase-binding effector protein 1 [K12480]
RBSN (118904304): rabenosyn-5 [K12481]
RUFY2 (118882833): RUN and FYVE domain-containing protein 1/2 [K12482]
RUFY1 (118891734): RUN and FYVE domain-containing protein 1/2 [K12482]
EHD1 (118898812): EH domain-containing protein 1 [K12483]
RAB11FIP2 (118882712): Rab11 family-interacting protein 1/2/5 [K12484]
RAB11FIP1 (118887947): Rab11 family-interacting protein 1/2/5 [K12484]
RAB11FIP5 (118905922): Rab11 family-interacting protein 1/2/5 [K12484]
RAB11FIP3 (118880936): Rab11 family-interacting protein 3/4 [K12485]
RAB11FIP4 (118886376): Rab11 family-interacting protein 3/4 [K12485]
SMAP2 (118899094): stromal membrane-associated protein [K12486]
SMAP1 (118905054): stromal membrane-associated protein [K12486]
GIT2 (118906785): G protein-coupled receptor kinase interactor 2 [K12487]
ASAP1 (118883324): Arf-GAP with SH3 domain, ANK repeat and PH domain-containing protein [K12488]
ASAP3 (118893912): Arf-GAP with SH3 domain, ANK repeat and PH domain-containing protein [K12488]
ASAP2 (118905845): Arf-GAP with SH3 domain, ANK repeat and PH domain-containing protein [K12488]
ACAP1 (118887424): LOW QUALITY PROTEIN: arf-GAP with coiled-coil, ANK repeat and PH domain-containing protein 1 [K12489]
ACAP3 (118891286): arf-GAP with coiled-coil, ANK repeat and PH domain-containing protein 3 isoform X1 [K12489]
ACAP2 (118894216): arf-GAP with coiled-coil, ANK repeat and PH domain-containing protein 2 isoform X1 [K12489]
ARAP3 (118892095): Arf-GAP with Rho-GAP domain, ANK repeat and PH domain-containing protein 3 [K12490]
AGAP1 (118897868): Arf-GAP with GTPase, ANK repeat and PH domain-containing protein 1/3/4/5/6/9/11 [K12491]
AGAP3 (118901145): Arf-GAP with GTPase, ANK repeat and PH domain-containing protein 1/3/4/5/6/9/11 [K12491]
ARFGAP1 (118881486): ADP-ribosylation factor GTPase-activating protein 1 [K12492]
ARFGAP2 (118898878): ADP-ribosylation factor GTPase-activating protein 2/3 [K12493]
ARFGAP3 (118901474): ADP-ribosylation factor GTPase-activating protein 2/3 [K12493]
PSD (118882949): PH and SEC7 domain-containing protein [K12494]
PSD3 (118887958): PH and SEC7 domain-containing protein [K12494]
PSD2 (118893543): PH and SEC7 domain-containing protein [K12494]
PSD4 (118906122): PH and SEC7 domain-containing protein [K12494]
IQSEC2 (118888956): IQ motif and SEC7 domain-containing protein [K12495]
IQSEC3 (118902060): IQ motif and SEC7 domain-containing protein [K12495]
IQSEC1 (118903578): IQ motif and SEC7 domain-containing protein [K12495]
BIN1 (118898033): amphiphysin [K12562]
AMPH (118901280): amphiphysin [K12562]
CAV2 (118900506): caveolin 2 [K12958]
CAV3 (118903763): caveolin 3 [K12959]
NEDD4L (118906929): E3 ubiquitin-protein ligase NEDD4-like isoform X1 [K13305; EC 2.3.2.26]
118898714: folate receptor alpha [K13649]
FOLR2 (118898715): folate receptor beta [K13649]
118898716: folate receptor alpha-like [K13649]
PIP5KL1 (118897130): phosphatidylinositol 4-phosphate 5-kinase-like protein 1 [K13712; EC 2.7.1.68]
CHMP7 (118897413): charged multivesicular body protein 7 [K15053]
ACTR2 (118905938): actin-related protein 2 isoform X1 [K17260]
AGAP2 (118901723): Arf-GAP with GTPase, ANK repeat and PH domain-containing protein 2 [K17848]
SNX1 (118890055): sorting nexin-1 [K17917]
SNX2 (118892999): sorting nexin-2 isoform X1 [K17917]
SNX12 (118889115): sorting nexin-12 isoform X1 [K17918]
118904160: sorting nexin-3-like [K17918]
SNX3 (118905265): sorting nexin-3 [K17918]
SNX4 (118894370): LOW QUALITY PROTEIN: sorting nexin-4 [K17919]
SNX5 (118880922): sorting nexin-5 [K17920]
SNX6 (118890165): sorting nexin-6 [K17920]
SNX32 (118898726): sorting nexin-32 isoform X1 [K17920]
ARAP1 (118899763): Arf-GAP with Rho-GAP domain, ANK repeat and PH domain-containing protein 1 [K18439]
ARAP2 (118895683): Arf-GAP with Rho-GAP domain, ANK repeat and PH domain-containing protein 2 [K18440]
CYTH3 (118881481): cytohesin [K18441]
CYTH2 (118885260): cytohesin [K18441]
CYTH1 (118886711): cytohesin [K18441]
CYTH4 (118902114): cytohesin [K18441]
ARFGEF2 (118881059): brefeldin A-inhibited guanine nucleotide-exchange protein [K18442]
ARFGEF1 (118883494): brefeldin A-inhibited guanine nucleotide-exchange protein [K18442]
118905759: brefeldin A-inhibited guanine nucleotide-exchange protein [K18442]
GBF1 (118882451): Golgi-specific brefeldin A-resistance guanine nucleotide exchange factor 1 [K18443]
WASHC1 (118902065): WASH complex subunit 1 [K18461]
118882365: WASH complex subunit 2 [K18462]
WASHC3 (118902354): WASH complex subunit 3 [K18463]
118904337: WASH complex subunit 3 [K18463]
WASHC5 (118883443): WASH complex subunit 5 [K18464]
WASHC4 (118902680): WASH complex subunit 4 [K18465]
VPS26A (118882778): vacuolar protein sorting-associated protein 26A/B [K18466]
VPS26B (118899215): vacuolar protein sorting-associated protein 26A/B [K18466]
118900822: vacuolar protein sorting-associated protein 26A/B [K18466]
VPS29 (118880166): vacuolar protein sorting-associated protein 29 [K18467]
118883764: vacuolar protein sorting-associated protein 29 [K18467]
VPS35 (118885353): vacuolar protein sorting-associated protein 35 [K18468]
ACTR3 (118897840): actin-related protein 3 isoform X1 [K18584]
ACTR3B (118900648): actin-related protein 3B isoform X1 [K18584]
PRKCZ (118901701): protein kinase C zeta type isoform X1 [K18952; EC 2.7.11.13]
SPART (118884220): spartin [K19366]
SPG21 (118890366): maspardin [K19367]
ZFYVE27 (118882324): protrudin [K19368]
WIPF2 (118886469): WAS/WASL-interacting protein [K19475]
WIPF1 (118898026): WAS/WASL-interacting protein [K19475]
WIPF3 (118900660): WAS/WASL-interacting protein [K19475]
IST1 (118885141): vacuolar protein sorting-associated protein IST1 [K19476]
SH3GLB2 (118897196): endophilin-B2 [K21269]
CBLB (118894212): E3 ubiquitin-protein ligase CBL-B isoform X1 [K22517; EC 2.3.2.27]
CBLC (118885476): E3 ubiquitin-protein ligase CBL-C isoform X1 [K22518; EC 2.3.2.27]
DNM2 (118891881): dynamin-2 isoform X1 [K23484; EC 3.6.5.5]
SMAD3 (118890561): mothers against decapentaplegic homolog 3 isoform X1 [K23605]
WASL (118900483): neural Wiskott-Aldrich syndrome protein [K23612]
CHMP4C (118883529): charged multivesicular body protein 4c [K24782]

The pathway described above: Endocytosis - Balaenoptera musculus (blue whale)
KEGG pathway bmus04144
Class: Cellular Processes > Transport and catabolism
